Organism: Salinimonas sediminis. Proteins placed by automatic annotation (unreviewed entries).

Member: cellulose synthase (UDP-forming) (EC 2.4.1.12). Genes: bcsA (D0Y50_16190, A0A346NQF6)
  [(1->4)-beta-D-glucosyl](n) + UDP-alpha-D-glucose = [(1->4)-beta-D-glucosyl](n+1) + UDP + H(+) [RHEA:19929]
Other members. Genes: D0Y50_16185 (A0A346NQF5)

Pathway: bacterial cellulose biosynthesis (glycan metabolism) in Salinimonas sediminis.
